MapMan bin: Cell cycle organisation > organellar DNA replication > single-stranded DNA (ssDNA) maintenance > ssDNA-binding protein (OSB)
Species: Schrenkiella parvula
Database: MapMan bin assignment (PLAZA 5.0)
Identifier: 13.5.5.2
Parent bin: Cell cycle organisation > organellar DNA replication > single-stranded DNA (ssDNA) maintenance

Genes assigned to this bin (4):
- Sp7g18470
- Sp1g26870
- Sp2g09630
- Sp1g34710
